Serine biosynthesis in Microbacterium testaceum StLB037

Genome GCF_000202635.1 (Actinomycetota); 4 of 4 orthologous groups present.

- SerA, Phosphoglycerate dehydrogenase (COG0111; EC 1.1.1.95): MTES_RS06010 (WP_043361102.1, 309 aa), MTES_RS14120 (WP_050901877.1, 345 aa), MTES_RS14665 (WP_231848096.1, 342 aa), MTES_RS15805 (WP_013586285.1, 534 aa), MTES_RS19065 (WP_013584214.1, 318 aa)
  (2R)-3-phosphoglycerate + NAD(+) = 3-phosphooxypyruvate + NADH + H(+)
- SerC, Phosphoserine aminotransferase (COG1932; EC 2.6.1.52): MTES_RS13660 (WP_043361459.1, 373 aa)
  (1) O-phospho-L-serine + 2-oxoglutarate = 3-phosphooxypyruvate + L-glutamate. (2) 4-(phosphooxy)-L-threonine + 2-oxoglutarate = (R)-3-hydroxy-2-oxo-4-phosphooxybutanoate + L-glutamate
- SerB, Phosphoserine phosphatase (COG0560; EC 3.1.3.3): MTES_RS18010 (WP_013586715.1, 213 aa)
  (1) O-phospho-L-serine + H2O = L-serine + phosphate. (2) O-phospho-D-serine + H2O = D-serine + phosphate
- GlyA, Glycine/serine hydroxymethyltransferase (COG0112; EC 2.1.2.1): MTES_RS03345 (WP_013583774.1, 424 aa)
  (6R)-5,10-methylene-5,6,7,8-tetrahydrofolate + glycine + H2O = (6S)-5,6,7,8-tetrahydrofolate + L-serine
